Flavobacterium_frigidarium_S12_bc09__testmultiplegenomes.RAST.fbamodel (TheMEMOLab/SalmonMicrobialGenomeAtlas_SMGA): D-Glutamine and D-glutamate metabolism
Organism: Flavobacterium frigidarium
3 reactions and 3 genes.
The model file names no subsystems; reactions are grouped by the subsystem or pathway that their identifiers have in BiGG, VMH, KEGG or MetaCyc, so a group may be only a fragment of its pathway.

- ATP + L-Alanine + UDP-MurNAc -> ADP + Phosphate + H+ + UDP-N-acetylmuramoyl-L-alanine in the cytosol_0. UDP-N-acetylmuramate:L-alanine ligase (ADP-forming) (EC 6.3.2.8), encoded by Flavobacterium_frigidarium_S12_bc09__testmultiplegenomes.RAST.CDS.532.
- ATP + D-Glutamate + UDP-N-acetylmuramoyl-L-alanine -> ADP + Phosphate + H+ + UDP-N-acetylmuramoyl-L-alanyl-D-glutamate in the cytosol_0. UDP-N-acetylmuramoyl-L-alanine:D-glutamate ligase(ADP-forming) (EC 6.3.2.9), encoded by Flavobacterium_frigidarium_S12_bc09__testmultiplegenomes.RAST.CDS.529.
- L-Glutamate <-> D-Glutamate in the cytosol_0. glutamate racemase (EC 5.1.1.3), encoded by Flavobacterium_frigidarium_S12_bc09__testmultiplegenomes.RAST.CDS.416.

Genes: Flavobacterium_frigidarium_S12_bc09__testmultiplegenomes.RAST.CDS.532, Flavobacterium_frigidarium_S12_bc09__testmultiplegenomes.RAST.CDS.529, Flavobacterium_frigidarium_S12_bc09__testmultiplegenomes.RAST.CDS.416